glycolate and glyoxylate degradation I in Laminaria digitata
Subsystem of phaeogem Laminaria digitata MALE, a genome-scale metabolic model of Laminaria digitata. It holds 3 reactions and 13 genes.

- D-glycerate + ATP -> 2-phospho-D-glycerate + ADP + H+ in the cytosol. glycerate kinase, encoded by (L_digitata_M_contig72183_1_1) or (L_digitata_M_contig109885_2_1) or (L_digitata_M_contig102346_1_1).
- an oxidized electron carrier + glycolate -> a reduced two electron carrier + glyoxylate in the cytosol. glycolate dehydrogenase, encoded by (L_digitata_M_contig61887_1_2 and L_digitata_M_contig57606_1_1) or (L_digitata_M_contig61887_1_2 and L_digitata_M_contig23342_1_1 and L_digitata_M_contig57606_1_1) or (L_digitata_M_contig82516_1_1 and L_digitata_M_contig138876_1_1 and L_digitata_M_contig92990_1_1) or (L_digitata_M_contig147419_1_1) or (L_digitata_M_contig41311_4_1) or (L_digitata_M_contig142746_1_1).
- H+ + 2 glyoxylate -> CO2 + tartronate semialdehyde in the cytosol. Glyoxylate carboxy-lyase (dimerizing), encoded by L_digitata_M_contig152257_1_1.